Protein biosynthesis > aminoacyl-tRNA synthetase activities > tryptophan-tRNA ligase
Erigeron canadensis, MapMan bin assignment (PLAZA 5.0)

Identifier: 17.2.20
Parent bin: Protein biosynthesis > aminoacyl-tRNA synthetase activities

Genes assigned to this bin (2):
- ECA238G1984
- ECA246G2549
